Menaquinone biosynthesis in Bacteroides thetaiotaomicron VPI-5482

Genome GCF_000011065.1 (Bacteroidota); 6 of 12 orthologous groups present.

- MenF, Isochorismate synthase (COG1169; EC 5.4.4.2): BT_RS23680 (WP_008760411.1, 370 aa)
  chorismate = isochorismate
- MenD, 2-succinyl-5-enolpyruvyl-6-hydroxy-3-cyclohexene-1-carboxylate synthase (COG1165; EC 2.2.1.9): BT_RS23685 (WP_008766783.1, 555 aa)
  isochorismate + 2-oxoglutarate + H(+) = 5-enolpyruvoyl-6-hydroxy-2-succinyl-cyclohex-3-ene-1-carboxylate + CO2
- MenE/FadK, O-succinylbenzoic acid-CoA ligase (COG0318; EC 6.2.1.26): BT_RS14100 (WP_011108477.1, 549 aa), BT_RS23700 (WP_008766781.1, 367 aa)
  2-succinylbenzoate + ATP + CoA = 2-succinylbenzoyl-CoA + AMP + diphosphate
- MenB, 1,4-dihydroxy-2-naphthoyl-CoA synthase (COG0447; EC 4.1.3.36): BT_RS23690 (WP_008760413.1, 274 aa)
  2-succinylbenzoyl-CoA + H(+) = 1,4-dihydroxy-2-naphthoyl-CoA + H2O
- FadM, 1,4-dihydroxy-2-naphthoyl-CoA hydrolase (COG0824; EC 3.1.2.28): BT_RS15570 (WP_008761720.1, 134 aa), BT_RS19890 (WP_011109028.1, 145 aa)
  1,4-dihydroxy-2-naphthoyl-CoA + H2O = 1,4-dihydroxy-2-naphthoate + CoA + H(+)
- MtnN, Futalosine hydrolase (COG0775; EC 3.2.2.26): BT_RS22450 (WP_008764610.1, 188 aa)
  futalosine + H2O = dehypoxanthine futalosine + hypoxanthine
Not found in this genome: MenH (COG0596), MenC (COG1441), MenA (COG1575), MqnA (COG1427), Add (COG1816), MqnD (COG2107)
